# RNA processing > RNA surveillance > exosome complex > associated co-factor activities > Nuclear Exosome Targeting (NEXT) activation complex > component RBM7

Organism: Ceratophyllum demersum
Source: MapMan bin assignment (PLAZA 5.0)

Genes assigned to this bin (2):
- CDE02G3110
- CDE04G3585

Identifier: 16.4.1.2.3.2
Parent bin: RNA processing > RNA surveillance > exosome complex > associated co-factor activities > Nuclear Exosome Targeting (NEXT) activation complex
